# Protein modification > phosphorylation > CAMK protein kinase superfamily > SNF1-related protein kinase (SnRK3)

Organism: Glycine max
Source: MapMan bin assignment (MapMan store resource 533)

Genes assigned to this bin (50):
glyma.02g235100, glyma.04g061500, glyma.10g001700, glyma.13g069500, glyma.14g040200, glyma.19g111300, LOC100777218, LOC100777468, LOC100779316, LOC100780478, LOC100780524, LOC100781111, LOC100784173, LOC100784566, LOC100784786, LOC100785444, LOC100786078, LOC100786097, LOC100788245, LOC100788568, LOC100788746, LOC100790133, LOC100790905, LOC100791002, LOC100794136,
LOC100794566, LOC100799169, LOC100801065, LOC100801834, LOC100803787, LOC100804244, LOC100805710, LOC100806762, LOC100807567, LOC100807927, LOC100810319, LOC100811380, LOC100811834, LOC100811923, LOC100812424, LOC100813117, LOC100814720, LOC100814847, LOC100815088, LOC100815651, LOC100815660, LOC100816254, LOC100816735, LOC102667541, LOC547644

Identifier: 18.4.5.3
Parent bin: Protein modification > phosphorylation > CAMK protein kinase superfamily
